Organism: Candidatus Micropelagius thuwalensis. Proteins placed by automatic annotation (unreviewed entries).

Sub-pathway: L-histidine from 5-phospho-alpha-D-ribose 1-diphosphate
Step 1 of 9: ATP phosphoribosyltransferase (EC 2.4.2.17). Genes: ccmB (RS24_01372, U2W9X8)
  1-(5-phospho-beta-D-ribosyl)-ATP + diphosphate = 5-phospho-alpha-D-ribose 1-diphosphate + ATP [RHEA:18473]
Step 2 of 9: phosphoribosyl-ATP diphosphatase (EC 3.6.1.31). Genes: hisE (RS24_01657, U2WAN6)
  1-(5-phospho-beta-D-ribosyl)-ATP + H2O = 1-(5-phospho-beta-D-ribosyl)-5'-AMP + diphosphate + H(+) [RHEA:22828]
Step 3 of 9: phosphoribosyl-AMP cyclohydrolase (EC 3.5.4.19). Genes: atsA (RS24_01067, U2W910)
  1-(5-phospho-beta-D-ribosyl)-5'-AMP + H2O = 1-(5-phospho-beta-D-ribosyl)-5-[(5-phospho-beta-D-ribosylamino)methylideneamino]imidazole-4-carboxamide [RHEA:20049]
Step 4 of 9: 1-(5-phosphoribosyl)-5-[(5-phosphoribosylamino)methylideneamino]imidazole-4-carboxamide isomerase (EC 5.3.1.16). Genes: trpF (RS24_01655, U2XNE5)
  1-(5-phospho-beta-D-ribosyl)-5-[(5-phospho-beta-D-ribosylamino)methylideneamino]imidazole-4-carboxamide = 5-[(5-phospho-1-deoxy-D-ribulos-1-ylimino)methylamino]-1-(5-phospho-beta-D-ribosyl)imidazole-4-carboxamide [RHEA:15469]
Step 5 of 9: imidazole glycerol-phosphate synthase (EC 4.3.2.10). Genes: pyrF (RS24_01656, U2WSW9)
  5-[(5-phospho-1-deoxy-D-ribulos-1-ylimino)methylamino]-1-(5-phospho-beta-D-ribosyl)imidazole-4-carboxamide + L-glutamine = D-erythro-1-(imidazol-4-yl)glycerol 3-phosphate + 5-amino-1-(5-phospho-beta-D-ribosyl)imidazole-4-carboxamide + L-glutamate + H(+) [RHEA:24793]
Step 5 of 9: imidazole glycerol-phosphate synthase (EC 4.3.2.10); glutaminase (EC 3.5.1.2). Genes: trpB (RS24_01654, U2XV54)
  5-[(5-phospho-1-deoxy-D-ribulos-1-ylimino)methylamino]-1-(5-phospho-beta-D-ribosyl)imidazole-4-carboxamide + L-glutamine = D-erythro-1-(imidazol-4-yl)glycerol 3-phosphate + 5-amino-1-(5-phospho-beta-D-ribosyl)imidazole-4-carboxamide + L-glutamate + H(+) [RHEA:24793]
  L-glutamine + H2O = L-glutamate + NH4(+) [RHEA:15889]
Step 6 of 9: imidazoleglycerol-phosphate dehydratase (EC 4.2.1.19). Genes: trpA (RS24_01653, U2WSV0)
  D-erythro-1-(imidazol-4-yl)glycerol 3-phosphate = 3-(imidazol-4-yl)-2-oxopropyl phosphate + H2O [RHEA:11040]
Step 7 of 9: histidinol-phosphate transaminase (EC 2.6.1.9). Genes: hisC (RS24_02055, U2W8S6)
  L-histidinol phosphate + 2-oxoglutarate = 3-(imidazol-4-yl)-2-oxopropyl phosphate + L-glutamate [RHEA:23744]
Step 9 of 9: histidinol dehydrogenase (EC 1.1.1.23). Genes: hisC (RS24_01899, U2WTI8)
  L-histidinol + 2 NAD(+) + H2O = L-histidine + 2 NADH + 3 H(+) [RHEA:20641]

Pathway: L-histidine biosynthesis (amino-acid biosynthesis) in Candidatus Micropelagius thuwalensis.
